# Protein biosynthesis > organelle machinery > mitochondrial ribosome > large ribosomal subunit proteome > component mtRPL29

Organism: Elaeis guineensis
Source: MapMan bin assignment (PLAZA 5.0)

Genes assigned to this bin (1):
- p5.00_sc07005_p0001

Identifier: 17.7.1.1.26
Parent bin: Protein biosynthesis > organelle machinery > mitochondrial ribosome > large ribosomal subunit proteome
